Organism: Fervidobacterium pennivorans DSM 9078. Proteins placed by automatic annotation (unreviewed entries).

Sub-pathway: glycine from L-serine
Step 1 of 1: glycine hydroxymethyltransferase (EC 2.1.2.1). Genes: glyA (Ferpe_0323, H9UAC1)
  (6R)-5,10-methylene-5,6,7,8-tetrahydrofolate + glycine + H2O = (6S)-5,6,7,8-tetrahydrofolate + L-serine [RHEA:15481]

Pathway: glycine biosynthesis (amino-acid biosynthesis) in Fervidobacterium pennivorans DSM 9078.
